Tryptophan Metabolism (PW684864)

Organism: Escherichia coli (strain SE11)
Category: Metabolic
Propagated by homology from PW000815

Summary:
The biosynthesis of L-tryptophan begins with L-glutamine interacting with a chorismate through a anthranilate synthase which results in a L-glutamic acid, a pyruvic acid, a hydrogen ion and a 2-aminobenzoic acid. The aminobenzoic acid interacts with a phosphoribosyl pyrophosphate through an anthranilate synthase component II resulting in a pyrophosphate and a N-(5-phosphoribosyl)-anthranilate. The latter compound is then metabolized by an indole-3-glycerol phosphate synthase / phosphoribosylanthranilate isomerase resulting in a 1-(o-carboxyphenylamino)-1-deoxyribulose 5'-phosphate. This compound then interacts with a hydrogen ion through a indole-3-glycerol phosphate synthase / phosphoribosylanthranilate isomerase resulting in the release of carbon dioxide, a water molecule and a (1S,2R)-1-C-(indol-3-yl)glycerol 3-phosphate. The latter compound then interacts with a D-glyceraldehyde 3-phosphate and an Indole. The indole interacts with an L-serine through a tryptophan synthase, β subunit dimer resulting in a water molecule and an L-tryptophan. The metabolism of L-tryptophan starts with L-tryptophan being dehydrogenated by a tryptophanase / L-cysteine desulfhydrase resulting in the release of a hydrogen ion, an Indole and a 2-aminoacrylic acid. The latter compound is isomerized into a 2-iminopropanoate. This compound then interacts with a water molecule and a hydrogen ion spontaneously resulting in the release of an Ammonium and a pyruvic acid. The pyruvic acid then interacts with a coenzyme A through a NAD driven pyruvate dehydrogenase complex resulting in the release of a NADH, a carbon dioxide and an Acetyl-CoA

Reactions among these elements:
1. 2-Aminoacrylic acid => 2-iminopropanoate
2. 2-iminopropanoate + Water + Hydrogen Ion => Ammonium + Pyruvic acid
3. NAD + Coenzyme A + Pyruvic acid => Acetyl-CoA + Carbon dioxide + NADH

Proteins:
Aminodeoxychorismate synthase; Histidine kinase; Cysteine synthase; 2-amino-3-ketobutyrate coenzyme A ligase

Genes in the diagram:
ECSE_1055, ECSE_0505

Compounds and other labels in the diagram:
(1S,2R)-1-C-(indol-3-yl)glycerol 3-phosphate; 1-(o-carboxyphenylamino)-1'-deoxyribulose 5'-phosphate; 2-Aminoacrylic acid; 2-Aminobenzoic acid; 2-iminopropanoate; Acetyl-CoA; Ammonium; Carbon dioxide; Chorismate; Coenzyme A; D-Glutamine; D-Glyceraldehyde 3-phosphate; Hydrogen Ion; Indole; L-Glutamic acid; L-Glutamine; L-Serine; L-Tryptophan;  N-(5-phosphoribosyl)-anthranilate; NAD; NADH; Phosphoribosyl pyrophosphate; Pyrophosphate; Pyruvic acid; Water